One subsystem of phaeogem Chordaria linearis, a genome-scale metabolic model of Chordaria linearis: 5 reactions and 14 genes.

1. (S)-Malate hydro-lyase
   (S)-malate <-> fumarate + H2O  (cytosol)
   Genes: (C_linearis_contig28_6999_1) or (C_linearis_contig36_9153_1) or (C_linearis_contig60_13252_1) or (C_linearis_contig58_12742_1) or (C_linearis_contig58_12743_1) or (C_linearis_contig58_12743_1 and C_linearis_contig58_12742_1)

2. RXN-14971
   an electron-transfer quinone + succinate <-> an electron-transfer quinol + fumarate  (cytosol)
   Genes: (C_linearis_contig86_16190_1) or (C_linearis_contig1_238_1) or (C_linearis_contig68_14155_1) or (C_linearis_contig74_15039_1) or (C_linearis_contig11_1318_1)

3. IDH (ambiguous)
   D-threo-isocitrate + NADP+ <-> 2-oxoglutarate + CO2 + NADPH  (cytosol)
   Genes: C_linearis_contig77_15277_1

4. phosphoenolpyruvate carboxylase
   phosphoenolpyruvate + hydrogencarbonate -> phosphate + oxaloacetate  (cytosol)
   Genes: (C_linearis_contig23_5968_1) or (C_linearis_contig14_2941_1)

5. Citrate oxaloacetate-lyase ((pro-3S)-CH2COO- -> acetyl-CoA)
   acetyl-CoA + H2O + oxaloacetate -> citrate + CoA + H+  (cytosol)
   Genes: C_linearis_contig27_6859_1

Genes: C_linearis_contig27_6859_1, C_linearis_contig28_6999_1, C_linearis_contig36_9153_1, C_linearis_contig60_13252_1, C_linearis_contig58_12742_1, C_linearis_contig58_12743_1, C_linearis_contig77_15277_1, C_linearis_contig23_5968_1, C_linearis_contig14_2941_1, C_linearis_contig86_16190_1, C_linearis_contig1_238_1, C_linearis_contig68_14155_1, C_linearis_contig74_15039_1, C_linearis_contig11_1318_1

Subsystem: partial TCA cycle (obligate autotrophs)